MapMan bin: Cell division > cell cycle organisation > sister chromatid separation > cohesin loading
Species: Spirodela polyrhiza
Database: MapMan bin assignment (MapMan store resource 545)
Identifier: 13.2.5.2
Parent bin: Cell division > cell cycle organisation > sister chromatid separation
Child terms with annotated genes: Cell division > cell cycle organisation > sister chromatid separation > cohesin loading > SCC2-SCC4 adherin complex (2)

Cell division > cell cycle organisation > sister chromatid separation > cohesin loading > SCC2-SCC4 adherin complex (2):
- spipo2g0087800
- spipo3g0009200
